D-ribose degradation in Pyronema omphalodes CBS 100304

Class: Carbohydrate metabolism. Proteins placed by automatic annotation (unreviewed entries).

Sub-pathway: D-ribose 5-phosphate from beta-D-ribopyranose
Step 2 of 2: ribokinase (EC 2.7.1.15). Genes: PCON_07360 (U4L5S0)
  D-ribose + ATP = D-ribose 5-phosphate + ADP + H(+) [RHEA:13697]
